A KEGG organism pathway
Organism: Ursus americanus (American black bear) (Eukaryotes > Animals > Mammals > Carnivora) (part 1 of 2)
Derived from the reference map by orthology, which does not show that the pathway is active here.

Interactions and regulation (reference wiring, genes placed by orthology)
- Testosterone activates AR.
- Dihydrotestosterone activates AR.
- The complex of AR + HSP90AB1/HSP90AA1/HSP90B1 activates AR.
- Progesterone/Flutamide/Estradiol-17beta activates AR.
- Cholesterol binds SHH.
- SHH inhibits PTCH1.
- PTCH1 inhibits SMO.
- SMO activates SUFU.
- SUFU has lost its interaction with GLI1/GLI2/GLI3.
- GLI1/GLI2/GLI3 induces expression of BMP2/BMP4, GLI1, WNT1 group (WNT1, WNT2B, WNT2, WNT3, WNT3A, WNT4, WNT5A, WNT5B, WNT6, WNT7A, WNT7B, WNT8B, WNT8A, WNT9B, WNT9A, WNT10B, WNT10A, WNT11, WNT16), HHIP and PTCH1/PTCH2.
- JAG1/JAG2 activates NOTCH1 group (NOTCH1, NOTCH2, NOTCH3, NOTCH4).
- NOTCH1 group induces expression of ERBB2, HES1/HES5, HEY2/HEY1/HEYL and FLT4.
- DLL3/DLL1/DLL4 activates NOTCH1 group.
- Fumarate inhibits EGLN3/EGLN1/EGLN2.
- EGLN3/EGLN1/EGLN2 has lost its interaction with HIF1A/EPAS1.
- HIF1A/EPAS1 induces expression of SLC2A1, VEGFA group (VEGFA, VEGFB, PGF, VEGFC, VEGFD), PDGFB, TGFB1/TGFB2/TGFB3 and TGFA.
- HIF1A/EPAS1 binds ARNT/ARNT2 and EP300/CREBBP.
- The complex of ELOB + ELOC/123802383 [ELOC]/123797976 [ELOC] + VHL + CUL2 + RBX1 has lost its interaction with HIF1A/EPAS1.
- Acrolein inhibits KEAP1.
- KEAP1 inhibits NFE2L2.
- NFE2L2 induces expression of HMOX1, NQO1, MGST3 group (MGST3, MGST2, GSTM3, GSTA4, MGST1, GSTO1, GSTP1, 123795096 [GST], 123795097 [GST], 123795098 [GST], 123795099 [GST], 123795542 [GST], 123795557 [GST], 123795558 [GST], 123795620 [GST], 123795622 [GST], 123795623 [GST], 123795624 [GST], 123795625 [GST], 123795938 [GST], 123791569 [GSTP], 123778513 [GSTP]) and TXNRD3/TXNRD1/TXNRD2.
- 4-Hydroxynonenal inhibits KEAP1.
- Superoxide inhibits KEAP1.
- Hydrogen peroxide inhibits KEAP1.
- Hydroperoxyl radical inhibits KEAP1.
- Hydroxyl radical inhibits KEAP1.
- FASLG activates FAS.
- FAS activates FADD.
- FADD activates CASP8.
- CASP8 activates BID.
- BID acts indirectly on CYCS/123782054 [CYC]/123798082 [CYC].
- CYCS/123782054 [CYC]/123798082 [CYC] activates CASP9.
- CYCS/123782054 [CYC]/123798082 [CYC] binds APAF1.
- CASP9 activates CASP3/CASP7.
- TGFB1/TGFB2/TGFB3 activates the complex of TGFBR1 + TGFBR2.
- The complex of TGFBR1 + TGFBR2 has lost its interaction with SMAD2/SMAD3.
- SMAD2/SMAD3 binds SMAD4.
- CASP3 activates DCC.
- DCC has lost its interaction with the complex of CASP9 + APPL1.
- The complex of CASP9 + APPL1 has lost its interaction with CASP3.
- KIF7 binds SUFU.
- Nitric oxide inhibits KEAP1.
- BCL2L1 inhibits BAX and BAK1.
- BAK1 activates CYCS/123782054 [CYC]/123798082 [CYC].
- BAX activates CYCS/123782054 [CYC]/123798082 [CYC].
- PMAIP1 inhibits BCL2.
- BCL2 inhibits BAX.
- BAD inhibits BCL2.
- BBC3 inhibits BCL2.
- BCL2L11 inhibits BCL2.
- MECOM activates the complex of CTBP2/CTBP1/123800062 [CTBP] + HDAC2/HDAC1.
- WNT1 group activates the complex of FZD1 group (FZD1, FZD7, FZD2, FZD3, FZD4, FZD8, FZD5, FZD6, FZD10, FZD9) + LRP6/LRP5.
- The complex of FZD1 group + LRP6/LRP5 activates DVL2/DVL1/DVL3.
- DVL2/DVL1/DVL3 inhibits GSK3B.
- GSK3B has lost its interaction with CTNNB1.
- CTNNB1 activates TCF7 group (TCF7, TCF7L1, TCF7L2, LEF1).
- TCF7 group induces expression of BIRC5, MYC and CCND1.
- F2 activates F2R group (F2R, F2RL3, LPAR1, LPAR2, LPAR3, LPAR4, LPAR5, LPAR6, AGTR1) and CXCR4.
- AGT activates F2R group and CXCR4.
- FRAT1/FRAT2 binds DVL2/DVL1/DVL3.
- RUNX1/MECOM activates the complex of CTBP2/CTBP1/123800062 [CTBP] + HDAC2/HDAC1.
- Prostaglandin E2 activates PTGER1 group (PTGER1, PTGER2, PTGER3, PTGER4).
- CXCL12 activates CXCR4.
- 1-Acyl-sn-glycerol 3-phosphate activates F2R group and CXCR4.
- 123781143 [CDKN2A] has lost its interaction with MDM2.
- MDM2 inhibits TP53.
- TP53 has lost its interaction with CDKN1A, GADD45B/GADD45A/GADD45G, BAK1, POLK, BAX and DDB2.
- CDKN1A inhibits the complex of CCND1/CCND2/CCND3 + CDK4/CDK6.
- The complex of CCND1/CCND2/CCND3 + CDK4/CDK6 phosphorylates RB1.
- RB1 dissociates from E2F1/E2F2/E2F3.
- COL4A5 group (COL4A5, COL4A6, COL4A4, COL4A3, COL4A2, COL4A1, LAMA1, LAMA2, LAMA3, LAMA5, LAMA4, LAMB1, LAMB2, LAMB3, LAMB4, LAMC1, LAMC2, LAMC3, FN1) activates the complex of ITGB1 + ITGA2 group (ITGA2, ITGA2B, ITGA3, ITGA6, ITGAV).
- The complex of ITGB1 + ITGA2 group activates PTK2.
- PTK2 activates PIK3CA group (PIK3CA, PIK3CB, PIK3CD, PIK3R1, PIK3R3, PIK3R2).
- PIK3CA group activates Phosphatidylinositol-3,4,5-trisphosphate.
- Phosphatidylinositol-3,4,5-trisphosphate activates AKT1/AKT2/AKT3.
- AKT1/AKT2/AKT3 inhibits GSK3B, CASP9, BAD, FOXO1, CDKN1B and CDKN1A by phosphorylation.
- AKT1/AKT2/AKT3 activates CHUK/IKBKB/IKBKG, MTOR and MDM2 by phosphorylation.
- CHUK/IKBKB/IKBKG phosphorylates NFKBIA.
- NFKBIA dissociates from NFKB1/NFKB2/RELA.
- NFKB1/NFKB2/RELA induces expression of PTGS2, NOS2, BCL2, BIRC2 group (BIRC2, XIAP, BIRC7, 123792498 [BIRC2_3]), BCL2L1, TRAF1 group (TRAF1, TRAF2, TRAF3, TRAF4, TRAF5, TRAF6) and CCND1.
- MTOR activates RPS6KB2/RPS6KB1 by phosphorylation.
- BAD inhibits BCL2L1.
- F2 activates BDKRB1 group (BDKRB1, BDKRB2, EDNRA, EDNRB).
- BDKRB1 group activates GNAQ/GNA11.
- GNAQ/GNA11 activates PLCB1 group (PLCB1, PLCB4, PLCB2, PLCB3).
- PLCB1 group activates D-myo-Inositol 1,4,5-trisphosphate, Diacylglycerol and Calcium cation.
- Calcium cation activates RASGRP1 group (RASGRP1, RASGRP2, RASGRP3, RASGRP4).
- RASGRP1 group activates KRAS/HRAS/NRAS.
- KRAS/HRAS/NRAS activates ARAF/BRAF/RAF1, PIK3CA group, RASSF1 and RALGDS group (RALGDS, 123784908 [RALGDS], 123784911 [RALGDS], 123779677 [RALGDS], 123803286 [RALGDS], 123803339 [RALGDS]).
- ARAF/BRAF/RAF1 activates MAP2K1/MAP2K2 by phosphorylation.
- MAP2K1/MAP2K2 activates MAPK1/MAPK3 by phosphorylation.
- MAPK1/MAPK3 activates JUN, FOS, MYC, ETS1 and RPS6KA5 by phosphorylation.
- MYC induces expression of VEGFA group, CXCL8, MMP1 group (MMP1, MMP2, MMP9, LOC123792352), CCND1 and CDK4.
- FOS induces expression of VEGFA group, CXCL8, MMP1 group, CCND1 and CDK4.
- JUN induces expression of VEGFA group, CXCL8, MMP1 group, CCND1 and CDK4.
- RPS6KA5 induces expression of MYC.
- ETS1 induces expression of VEGFA group, MMP1 group, CXCL8, CCND1 and CDK4.
- RASSF1 has lost its interaction with STK4 and CCND1.
- RALGDS group activates RALA/RALB and RAC1 group (RAC1, RAC2, RAC3, RHOA).
- RAC1 group acts indirectly on MAPK8/MAPK10/MAPK9.
- RALA/RALB activates RALBP1 and PLD2/PLD1.
- PLD2/PLD1 activates Phosphatidate.
- RALBP1 inhibits CDC42 group (CDC42, RAC1, RAC2, RAC3, 123803163 [CDC42]).
- Diacylglycerol activates PRKCA/PRKCB/PRKCG and RASGRP1 group.
- KNG1 activates BDKRB1 group.
- EDN1 activates BDKRB1 group.
- BCR/ABL1 activates STAT5A/STAT5B and GRB2.
- BCR/ABL1 activates the complex of CRKL/CRK + CBL by phosphorylation.
- The complex of CRKL/CRK + CBL activates PIK3CA group.
- STAT5A/STAT5B induces expression of BCL2L1 and PIM1.
- GRB2 activates SOS1/SOS2.
- SOS1/SOS2 activates KRAS/HRAS/NRAS.
- PTEN has lost its interaction with Phosphatidylinositol-3,4,5-trisphosphate.
- NKX3-1 has lost its interaction with AKT1/AKT2/AKT3.
- 123781143 [CDKN2A] has lost its interaction with the complex of CCND1/CCND2/CCND3 + CDK4/CDK6.
- TERT activates DNA.
- The complex of MYC + MAX inhibits ZBTB17.
- The complex of MYC + MAX induces expression of CKS2.
- ZBTB17 induces expression of CDKN2B.
- CDKN2B inhibits the complex of CCND1/CCND2/CCND3 + CDK4/CDK6.
- CKS2 activates the complex of SKP2 + SKP1/CUL1/RBX1.
- The complex of SKP2 + SKP1/CUL1/RBX1 inhibits CDKN1B.
- CDKN1B inhibits the complex of CDK2 + CCNE2/CCNE1.
- The complex of CDK2 + CCNE2/CCNE1 phosphorylates RB1.
- AGT activates BDKRB1 group.
- IL2 group (IL2, IL3, IL4, IL5, IL6, IL7, IL12A, IL12B, IL13, IL15, IL23A, EPO, IFNG, LOC123781241, LOC123781249, LOC123781251, LOC123781252, LOC123781255, LOC123781256, LOC123781260, LOC123781283, LOC123781329) activates IL2RA group (IL2RA, IL2RB, IL3RA, IL4R, CSF2RB, IL5RA, IL6R, IL6ST, IL7R, IL12RB1, IL12RB2, IL13RA1, IL15RA, IL23R, EPOR, IFNAR1, IFNGR1, IFNGR2).
- IL2RA group activates JAK1/JAK2/JAK3.
- JAK1/JAK2/JAK3 activates STAT3, STAT1, STAT5A/STAT5B and STAT2/STAT4/STAT6 by phosphorylation.
- STAT3 induces expression of VEGFA group.
- STAT1 induces expression of VEGFA group.
- TGFA activates EGFR.
- EGFR activates PIK3CA group, JAK1/JAK2/JAK3 and PLCG1/PLCG2.
- PLCG1/PLCG2 activates Diacylglycerol and Calcium cation.
- PRKCA/PRKCB/PRKCG activates ARAF/BRAF/RAF1 and ELK1.
- PRKCA/PRKCB/PRKCG acts indirectly on KRAS/HRAS/NRAS.
- Calcium cation activates PRKCA/PRKCB/PRKCG and CALM2 group (CALM2, CALML4, CALML3, CALML6, CALM1, CALM3, 123802291 [CALM]).
- CALM2 group activates CAMK2D group (CAMK2D, CAMK2A, CAMK2B, CAMK2G).
- CAMK2D group indirectly activates KRAS/HRAS/NRAS.
- PDGFA/PDGFB activates PDGFRA/PDGFRB.
- PDGFRA/PDGFRB activates PLCG1/PLCG2, GRB2 and PIK3CA group.
- IGF1/IGF2 activates IGF1R.
- IGF1R activates PLCG1/PLCG2, GRB2 and PIK3CA group.
- KITLG activates KIT.
- KIT activates PIK3CA group and GRB2.
- FLT3LG activates FLT3.
- FLT3 activates PIK3CA group and GRB2.
- EGF activates EGFR.
- ERBB2 activates PIK3CA group and JAK1/JAK2/JAK3.
- EML4/ALK activates JAK1/JAK2/JAK3 and PIK3CA group.
- EML4/ALK indirectly activates KRAS/HRAS/NRAS.
- RASSF5 binds RASSF1.
- HGF activates MET.
- MET activates GRB2.
- FGF1 group (FGF1, FGF2, FGF10, FGF22, FGF7, FGF20, FGF16, FGF6, FGF18, FGF8, FGF5, FGF9, FGF4, FGF3, FGF17, FGF19, FGF21, FGF23) activates FGFR1 group (FGFR1, FGFR2, FGFR3, FGFR4).
- FGFR1 group activates GRB2.
- NTRK1 group (NTRK1, TPM3, TPR, TFG) acts indirectly on KRAS/HRAS/NRAS.
- RET/CCDC6/NCOA4 acts indirectly on KRAS/HRAS/NRAS.
- RASSF1 has lost its interaction with KRAS/HRAS/NRAS.
- DAPK2/DAPK1/DAPK3 has lost its interaction with MAPK1/MAPK3.
- PAX8/PPARG binds RXRA/RXRB/RXRG.
- Estradiol-17beta binds the complex of NCOA1/NCOA3 + FOS/JUN/SP1 + ESR1/ESR2.
- The complex of NCOA1/NCOA3 + FOS/JUN/SP1 + ESR1/ESR2 induces expression of CCND1, MYC and PPARD.
- ZBTB16/RARA induces expression of JUP and CCNA2/CCNA1.
- JUP induces expression of PPARD, MYC and CCND1.
- JUP binds TCF7 group.
- PML/RARA inhibits SPI1.
- PML/RARA induces expression of JUP and CCNA2/CCNA1.
- SPI1 has lost its interaction with CSF3R, CSF2RA and CSF1R.
- RUNX1/RUNX1T1 inhibits SPI1 and CEBPA.
- RUNX1/RUNX1T1 induces expression of JUP.
- RUNX1/RUNX1T1 has lost its interaction with CSF1R.
- CEBPA has lost its interaction with CSF3R, IL6, E2F1/E2F2/E2F3 and MYC.
- RUNX1 has lost its interaction with CSF1R.
- EML4/ALK activates PLCG1/PLCG2.
- Retinoate/9-cis-Retinoic acid has lost its interaction with the complex of RARB + RXRA/RXRB/RXRG.
- Estradiol-17beta binds ESR1/ESR2.

Genes
- DCC (123787556): netrin receptor DCC [K06765]
- CASP3 (123784520): caspase-3 [K02187; EC 3.4.22.56]
- CASP9 (123777792): caspase-9 isoform X1 [K04399; EC 3.4.22.62]
- APPL1 (123798779): DCC-interacting protein 13-alpha isoform X1 [K08733]
- CDH1 (123803436): cadherin-1 [K05689]
- 123776641: LOW QUALITY PROTEIN: cadherin-1-like [K05689]
- CTNNB1 (123792803): catenin beta-1 [K02105]
- CTNNA3 (123783007): catenin alpha-3 [K05691]
- CTNNA1 (123790298): catenin alpha-1 [K05691]
- AXIN1 (123783241): axin-1 isoform X1 [K02157]
- AXIN2 (123803074): axin-2 isoform X1 [K04385]
- APC2 (123794019): adenomatous polyposis coli protein 2 [K02085]
- APC (123779308): adenomatous polyposis coli protein isoform X1 [K02085]
- GSK3B (123784023): glycogen synthase kinase-3 beta isoform X1 [K03083; EC 2.7.11.26]
- TCF7 (123790349): transcription factor 7 isoform X1 [K02620]
- TCF7L1 (123799645): LOW QUALITY PROTEIN: transcription factor 7-like 1 [K04490]
- TCF7L2 (123795969): transcription factor 7-like 2 isoform X1 [K04491]
- LEF1 (123793375): lymphoid enhancer-binding factor 1 isoform X1 [K04492]
- BIRC5 (123803023): baculoviral IAP repeat-containing protein 5 isoform X1 [K08731]
- MYC (123801908): myc proto-oncogene protein [K04377]
- CCND1 (123778441): G1/S-specific cyclin-D1 [K04503]
- WNT1 (123794641): proto-oncogene Wnt-1 [K03209]
- WNT2B (123795067): protein Wnt-2b [K00182]
- WNT2 (123789031): protein Wnt-2 [K00182]
- WNT3 (123803212): proto-oncogene Wnt-3 [K00312]
- WNT3A (123797350): LOW QUALITY PROTEIN: protein Wnt-3a [K00312]
- WNT4 (123782322): protein Wnt-4 isoform X1 [K00408]
- WNT5A (123798771): protein Wnt-5a [K00444]
- WNT5B (123778248): protein Wnt-5b [K00444]
- WNT6 (123779462): protein Wnt-6 [K00445]
- WNT7A (123802020): protein Wnt-7a [K00572]
- WNT7B (123780840): protein Wnt-7b [K00572]
- WNT8B (123795867): protein Wnt-8b [K00714]
- WNT8A (123790582): protein Wnt-8a [K00714]
- WNT9B (123803160): protein Wnt-9b [K01064]
- WNT9A (123797351): protein Wnt-9a isoform X1 [K01064]
- WNT10B (123794643): protein Wnt-10b [K01357]
- WNT10A (123779460): protein Wnt-10a [K01357]
- WNT11 (123804241): protein Wnt-11 [K01384]
- WNT16 (123789562): protein Wnt-16 [K01558]
- FZD1 (123789304): frizzled-1 [K02432]
- FZD7 (123798210): frizzled-7 [K02432]
- FZD2 (123802992): frizzled-2 [K02235]
- FZD3 (123777397): frizzled-3 [K02329]
- FZD4 (123803840): frizzled-4 [K02354]
- FZD8 (123784863): frizzled-8 [K02375]
- FZD5 (123798254): frizzled-5 [K02375]
- FZD6 (123797814): frizzled-6 [K02376]
- FZD10 (123780512): frizzled-10 [K02842]
- FZD9 (123784748): frizzled-9 [K02842]
- LRP6 (123781781): low-density lipoprotein receptor-related protein 6 [K03068]
- LRP5 (123778354): low-density lipoprotein receptor-related protein 5 [K03068]
- DVL2 (123792171): segment polarity protein dishevelled homolog DVL-2 isoform X1 [K02353]
- DVL1 (123796097): segment polarity protein dishevelled homolog DVL-1 isoform X1 [K02353]
- DVL3 (123778942): segment polarity protein dishevelled homolog DVL-3 isoform X1 [K02353]
- FRAT1 (123783969): proto-oncogene FRAT1 [K03069]
- FRAT2 (123783968): GSK-3-binding protein FRAT2 [K03096]
- F2 (123785006): prothrombin [K01313; EC 3.4.21.5]
- AGT (123783095): angiotensinogen [K09821]
- F2R (123791553): proteinase-activated receptor 1 [K03914]
- F2RL3 (123780058): proteinase-activated receptor 4 isoform X1 [K04236]
- LPAR1 (123803378): LOW QUALITY PROTEIN: lysophosphatidic acid receptor 1 [K04289]
- LPAR2 (123779913): lysophosphatidic acid receptor 2 [K04291]
- LPAR3 (123795265): lysophosphatidic acid receptor 3 [K04294]
- LPAR4 (123796629): lysophosphatidic acid receptor 4 [K04275]
- LPAR5 (123781679): lysophosphatidic acid receptor 5 [K08390]
- LPAR6 (123791848): lysophosphatidic acid receptor 6 [K04273]
- AGTR1 (123802390): type-1 angiotensin II receptor [K04166]
- GNA12 (123802492): guanine nucleotide-binding protein subunit alpha-12 [K04346]
- GNA13 (123802930): guanine nucleotide-binding protein subunit alpha-13 [K04639]
- ARHGEF12 (123792667): rho guanine nucleotide exchange factor 12 isoform X1 [K07532]
- 123785592: LOW QUALITY PROTEIN: rho guanine nucleotide exchange factor 11-like [K12331]
- 123786344: LOW QUALITY PROTEIN: rho guanine nucleotide exchange factor 11-like [K12331]
- 123786350: LOW QUALITY PROTEIN: rho guanine nucleotide exchange factor 11-like [K12331]
- 123786359: LOW QUALITY PROTEIN: rho guanine nucleotide exchange factor 11-like [K12331]
- 123786427: LOW QUALITY PROTEIN: rho guanine nucleotide exchange factor 11-like [K12331]
- 123780124: LOW QUALITY PROTEIN: rho guanine nucleotide exchange factor 11-like [K12331]
- 123780125: LOW QUALITY PROTEIN: rho guanine nucleotide exchange factor 11-like [K12331]
- 123789937: LOW QUALITY PROTEIN: rho guanine nucleotide exchange factor 11-like [K12331]
- ARHGEF11 (123783808): rho guanine nucleotide exchange factor 11 isoform X1 [K12331]
- ARHGEF1 (123778847): rho guanine nucleotide exchange factor 1 isoform X1 [K12330]
- PLEKHG5 (123796157): pleckstrin homology domain-containing family G member 5 isoform X1 [K19464]
- RHOA (123780073): transforming protein RhoA [K04513]
- ROCK1 (123782085): rho-associated protein kinase 1 isoform X1 [K04514; EC 2.7.11.39]
- ROCK2 (123778572): rho-associated protein kinase 2 isoform X1 [K17388; EC 2.7.11.39]
- CXCL12 (123800307): stromal cell-derived factor 1 isoform X1 [K10031]
- CXCR4 (123782571): C-X-C chemokine receptor type 4 [K04189]
- GNAI3 (123795104): guanine nucleotide-binding protein G(i) subunit alpha-3 [K04630]
- GNAI1 (123789354): guanine nucleotide-binding protein G(i) subunit alpha-1 [K04630]
- GNAI2 (123798684): guanine nucleotide-binding protein G(i) subunit alpha-2 [K04630]
- PTGER1 (123801753): prostaglandin E2 receptor EP1 subtype [K04258]
- PTGER2 (123800669): prostaglandin E2 receptor EP2 subtype [K04259]
- PTGER3 (123795316): prostaglandin E2 receptor EP3 subtype isoform X1 [K04260]
- PTGER4 (123785506): prostaglandin E2 receptor EP4 subtype [K04261]
- 123803297: neuroendocrine secretory protein 55 [K04632]
- GNAS (123803290): LOW QUALITY PROTEIN: guanine nucleotide-binding protein G(s) subunit alpha isoforms XLas-like [K04632]
- ADCY1 (123789481): adenylate cyclase type 1 [K08041; EC 4.6.1.1]
- ADCY2 (123791264): adenylate cyclase type 2 isoform X1 [K08042; EC 4.6.1.1]
- ADCY3 (123799951): adenylate cyclase type 3 [K08043; EC 4.6.1.1]
- ADCY4 (123795737): adenylate cyclase type 4 isoform X1 [K08044; EC 4.6.1.1]
- ADCY5 (123802178): adenylate cyclase type 5 [K08045; EC 4.6.1.1]
- ADCY6 (123794794): adenylate cyclase type 6 [K08046; EC 4.6.1.1]
- ADCY7 (123798393): adenylate cyclase type 7 isoform X1 [K08047; EC 4.6.1.1]
- ADCY8 (123801897): adenylate cyclase type 8 [K08048; EC 4.6.1.1]
- ADCY9 (123783548): adenylate cyclase type 9 [K08049; EC 4.6.1.1]
- PRKACA (123801768): cAMP-dependent protein kinase catalytic subunit alpha [K04345; EC 2.7.11.11]
- PRKACB (123795272): cAMP-dependent protein kinase catalytic subunit beta isoform X1 [K04345; EC 2.7.11.11]
- GNB1 (123796116): guanine nucleotide-binding protein G(I)/G(S)/G(T) subunit beta-1 [K04536]
- GNB2 (123777259): guanine nucleotide-binding protein G(I)/G(S)/G(T) subunit beta-2 [K04537]
- GNB3 (123781583): guanine nucleotide-binding protein G(I)/G(S)/G(T) subunit beta-3 [K07825]
- GNB4 (123786411): guanine nucleotide-binding protein subunit beta-4 [K04538]
- GNB5 (123801797): guanine nucleotide-binding protein subunit beta-5 isoform X1 [K04539]
- GNG2 (123800611): guanine nucleotide-binding protein G(I)/G(S)/G(O) subunit gamma-2 [K07826]
- GNG3 (123789819): guanine nucleotide-binding protein G(I)/G(S)/G(O) subunit gamma-3 [K04540]
- GNG4 (123783123): guanine nucleotide-binding protein G(I)/G(S)/G(O) subunit gamma-4 [K04541]
- 123787748: guanine nucleotide-binding protein G(I)/G(S)/G(O) subunit gamma-5-like [K04542]
- GNG5 (123795269): guanine nucleotide-binding protein G(I)/G(S)/G(O) subunit gamma-5 [K04542]
- GNG7 (123793984): guanine nucleotide-binding protein G(I)/G(S)/G(O) subunit gamma-7 [K04543]
- GNG8 (123778756): guanine nucleotide-binding protein G(I)/G(S)/G(O) subunit gamma-8 [K04544]
- GNG10 (123803383): guanine nucleotide-binding protein G(I)/G(S)/G(O) subunit gamma-10 [K04545]
- 123776695: guanine nucleotide-binding protein G(I)/G(S)/G(O) subunit gamma-10 [K04545]
- GNG11 (123789281): guanine nucleotide-binding protein G(I)/G(S)/G(O) subunit gamma-11 [K04546]
- GNG12 (123795327): guanine nucleotide-binding protein G(I)/G(S)/G(O) subunit gamma-12 [K04347]
- GNG14 (123777697): putative guanine nucleotide-binding protein G(I)/G(S)/G(O) subunit gamma-14 [K04347]
- GNG13 (123783660): guanine nucleotide-binding protein G(I)/G(S)/G(O) subunit gamma-13 [K04547]
- GNGT1 (123789282): guanine nucleotide-binding protein G(T) subunit gamma-T1 [K04548]
- GNGT2 (123802847): guanine nucleotide-binding protein G(I)/G(S)/G(O) subunit gamma-T2 [K04549]
- COL4A5 (123780205): collagen alpha-5(IV) chain [K06237]
- COL4A6 (123784800): LOW QUALITY PROTEIN: collagen alpha-6(IV) chain [K06237]
- COL4A4 (123778093): collagen alpha-4(IV) chain isoform X1 [K06237]
- COL4A3 (123778094): collagen alpha-3(IV) chain isoform X1 [K06237]
- COL4A2 (123776743): collagen alpha-2(IV) chain [K06237]
- COL4A1 (123776744): collagen alpha-1(IV) chain [K06237]
- LAMA1 (123782078): laminin subunit alpha-1 isoform X1 [K05637]
- LAMA2 (123797600): laminin subunit alpha-2 isoform X1 [K05637]
- LAMA3 (123781999): laminin subunit alpha-3 isoform X1 [K06240]
- LAMA5 (123790672): laminin subunit alpha-5 [K06240]
- LAMA4 (123792966): laminin subunit alpha-4 isoform X1 [K06241]
- LAMB1 (123789409): laminin subunit beta-1 [K05636]
- LAMB2 (123779916): laminin subunit beta-2 [K06243]
- LAMB3 (123785811): laminin subunit beta-3 isoform X1 [K06244]
- LAMB4 (123789617): laminin subunit beta-4 [K06245]
- LAMC1 (123801431): laminin subunit gamma-1 [K05635]
- LAMC2 (123801399): laminin subunit gamma-2 [K06246]
- LAMC3 (123775703): laminin subunit gamma-3 isoform X1 [K06247]
- FN1 (123798278): fibronectin isoform X1 [K05717]
- ITGA2 (123803701): integrin alpha-2 [K06481]
- ITGA2B (123803148): integrin alpha-IIb [K06476]
- ITGA3 (123776779): integrin alpha-3 isoform X1 [K06482]
- ITGA6 (123780702): integrin alpha-6 isoform X1 [K06485]
- ITGAV (123798116): integrin alpha-V isoform X1 [K06487]
- ITGB1 (123784876): integrin beta-1 isoform X1 [K05719]
- PTK2 (123779697): focal adhesion kinase 1 isoform X1 [K05725; EC 2.7.10.2]
- PIK3CA (123786407): phosphatidylinositol 4,5-bisphosphate 3-kinase catalytic subunit alpha isoform [K00922; EC 2.7.1.153]
- PIK3CB (123788422): phosphatidylinositol 4,5-bisphosphate 3-kinase catalytic subunit beta isoform isoform X1 [K00922; EC 2.7.1.153]
- PIK3CD (123779078): phosphatidylinositol 4,5-bisphosphate 3-kinase catalytic subunit delta isoform isoform X1 [K00922; EC 2.7.1.153]
- PIK3R1 (123800228): phosphatidylinositol 3-kinase regulatory subunit alpha isoform X1 [K02649]
- PIK3R3 (123793748): phosphatidylinositol 3-kinase regulatory subunit gamma isoform X1 [K02649]
- PIK3R2 (123779926): phosphatidylinositol 3-kinase regulatory subunit beta [K02649]
- PTEN (123795550): phosphatidylinositol 3,4,5-trisphosphate 3-phosphatase and dual-specificity protein phosphatase PTEN [K01110; EC 3.1.3.16, 3.1.3.48, 3.1.3.67]
- NKX3-1 (123777435): homeobox protein Nkx-3.1 [K09348]
- AKT1 (123793473): RAC-alpha serine/threonine-protein kinase isoform X1 [K04456; EC 2.7.11.1]
- AKT2 (123784096): RAC-beta serine/threonine-protein kinase isoform X1 [K04456; EC 2.7.11.1]
- AKT3 (123791373): RAC-gamma serine/threonine-protein kinase isoform X1 [K04456; EC 2.7.11.1]
- CHUK (123795860): LOW QUALITY PROTEIN: inhibitor of nuclear factor kappa-B kinase subunit alpha [K04467; EC 2.7.11.10]
- IKBKB (123780295): inhibitor of nuclear factor kappa-B kinase subunit beta isoform X1 [K07209; EC 2.7.11.10]
- IKBKG (123791737): NF-kappa-B essential modulator-like [K07210]
- NFKBIA (123793902): NF-kappa-B inhibitor alpha [K04734]
- NFKB1 (123788912): nuclear factor NF-kappa-B p105 subunit isoform X1 [K02580]
- NFKB2 (123795903): nuclear factor NF-kappa-B p100 subunit isoform X1 [K04469]
- RELA (123778302): transcription factor p65 [K04735]
- PTGS2 (123801412): prostaglandin G/H synthase 2 [K11987; EC 1.14.99.1]
- NOS2 (123776978): nitric oxide synthase, inducible isoform X1 [K13241; EC 1.14.13.39]
- BCL2 (123787450): apoptosis regulator Bcl-2 isoform X1 [K02161]
- 123792498: baculoviral IAP repeat-containing protein 2/3 [K16060]
- BIRC2 (123792499): baculoviral IAP repeat-containing protein 2 [K16060]
- XIAP (123792333): E3 ubiquitin-protein ligase XIAP isoform X1 [K04725; EC 2.3.2.27]
- BIRC7 (123790919): baculoviral IAP repeat-containing protein 7 [K16061]
- BCL2L1 (123798690): bcl-2-like protein 1 [K04570]
- TRAF1 (123788020): TNF receptor-associated factor 1 [K03172]
- TRAF2 (123796334): TNF receptor-associated factor 2 isoform X1 [K03173; EC 2.3.2.27]
- TRAF3 (123779266): TNF receptor-associated factor 3 [K03174]
- TRAF4 (123776940): TNF receptor-associated factor 4 isoform X1 [K09848]
- TRAF5 (123785826): TNF receptor-associated factor 5 [K09849]
- TRAF6 (123799411): TNF receptor-associated factor 6 [K03175; EC 2.3.2.27]
- MTOR (123779112): LOW QUALITY PROTEIN: serine/threonine-protein kinase mTOR [K07203; EC 2.7.11.1]
- RPS6KB2 (123778404): ribosomal protein S6 kinase beta-2 isoform X1 [K04688; EC 2.7.11.1]
- RPS6KB1 (123777184): ribosomal protein S6 kinase beta-1 isoform X1 [K04688; EC 2.7.11.1]
- BAD (123778440): bcl2-associated agonist of cell death [K02158]
- FOXO1 (123791891): LOW QUALITY PROTEIN: forkhead box protein O1 [K07201]
- MDM2 (123787146): E3 ubiquitin-protein ligase Mdm2 isoform X1 [K06643; EC 2.3.2.27]
- TP53 (123792132): cellular tumor antigen p53 [K04451]
- CDKN1B (123781751): cyclin-dependent kinase inhibitor 1B [K06624]
- CDKN1A (123779575): cyclin-dependent kinase inhibitor 1 [K06625]
- BCR (123795608): breakpoint cluster region protein isoform X1 [K08878; EC 2.7.11.1]
- ABL1 (123775749): tyrosine-protein kinase ABL1 isoform X1 [K06619; EC 2.7.10.2]
- CRKL (123795650): crk-like protein [K04438]
- CRK (123776898): adapter molecule crk isoform X1 [K04438]
- CBL (123792654): E3 ubiquitin-protein ligase CBL [K04707; EC 2.3.2.27]
- STAT5A (123781848): signal transducer and activator of transcription 5A [K11223]
- STAT5B (123781849): signal transducer and activator of transcription 5B isoform X1 [K11224]
- PIM1 (123784827): serine/threonine-protein kinase pim-1 [K04702; EC 2.7.11.1]
- KNG1 (123801268): kininogen-1 isoform X1 [K03898]
- EDN1 (123801589): endothelin-1 [K16366]
- BDKRB1 (123803924): B1 bradykinin receptor [K03915]
- BDKRB2 (123803922): B2 bradykinin receptor [K03916]
- EDNRA (123793233): endothelin-1 receptor [K04197]
- EDNRB (123801077): LOW QUALITY PROTEIN: endothelin receptor type B [K04198]
- GNAQ (123781527): guanine nucleotide-binding protein G(q) subunit alpha isoform X1 [K04634]
- GNA11 (123793965): guanine nucleotide-binding protein subunit alpha-11 [K04635]

Name of this pathway: Pathways in cancer - Ursus americanus (American black bear)
KEGG pathway uar05200
Class: Human Diseases > Cancer: overview
